L-glutamate biosynthesis IV

Organism: Helianthus annuus
Source: SunflowerCyc enzyme list, placed on PMN pathways by enzyme name (computationally predicted pathway/genome database)

Reactions in order:
1. L-glutamine + 2-oxoglutarate + NADH + H+ => 2 L-glutamate + NAD+ (EC 1.4.1.14; GLUTAMATE-SYNTHASE-NADH-RXN)
   enzyme: glutamate synthase, encoded by HanXRQChr16g0530321, HanXRQChr09g0253001, HanXRQChr15g0493171

Genes (3): HanXRQChr16g0530321, HanXRQChr09g0253001, HanXRQChr15g0493171

Identifier: GLUGLNSYN-PWY
Synonyms: L-glutamate biosynthesis from L-glutamine
Pathway class: L-glutamate Biosynthesis
Part of: ammonia assimilation cycle I
Linked pathways: L-glutamine -> L-glutamine biosynthesis I
Evidence in the reference record: author statement, computational

Summary (from the reference record of this pathway):
Glutamate synthase (glutamine-oxoglutarate aminotransferase, GOGAT) is an important enzyme involved in ammonia (nitrogen) assimilation. Arabidopsis, like many other plants, has both NADH-dependent and Ferredoxin-dependent GOGAT (Fd-GOGAT). The ferredoxin-dependent GOGAT is the predominant form found in Arabidopsis (glutamate biosynthesis V).
